Nuclear factor of activated T-cells

Organism: Mus musculus

Subunits:
Nuclear factor of activated T-cells, cytoplasmic 1 (Nfatc1, UniProt O70345). Plays a role in the inducible expression of cytokine genes in T-cells, especially in the induction of the IL-2 or IL-4 gene transcription. Also controls gene expression in embryonic cardiac cells. Could regulate not only the activation and proliferation but also the differentiation and programmed death of T-lymphocytes as well as lymphoid and non-lymphoid cells (By similarity). Required for osteoclastogenesis and regulates many genes important for osteoclast differentiation and function (PubMed:26644563).
Nuclear factor of activated T-cells, cytoplasmic 2 (Nfatc2, UniProt Q91Y65). Plays a role in the inducible expression of cytokine genes in T-cells, especially in the induction of the IL-2, IL-3, IL-4, TNF-alpha or GM-CSF. Promotes invasive migration through the activation of GPC6 expression and WNT5A signaling pathway.
Nuclear factor of activated T-cells, cytoplasmic 4 (Nfatc4, UniProt Q9EP91). Plays a role in the inducible expression of cytokine genes in T-cells, especially in the induction of the IL-2 and IL-4. Transcriptionally repressed by estrogen receptors; this inhibition is further enhanced by estrogen. Increases the transcriptional activity of PPARG and has a direct role in adipocyte differentiation. May play an important role in myotube differentiation (By similarity). May play a critical role in cardiac development and hypertrophy. May play a role in deafferentation-induced apoptosis of sensory neurons.
Nuclear factor of activated T-cells, cytoplasmic 3 (Nfatc3, UniProt Q60896). Acts as a regulator of transcriptional activation. Plays a role in the inducible expression of cytokine genes in T-cells, especially in the induction of the IL-2 (By similarity).

Reactions it takes part in:
[Nuclear factor of activated T-cells:Phosphate] => Phosphate + Nuclear factor of activated T-cells

Regulation:
protein phosphatase 3 activates (+) [Nuclear factor of activated T-cells:Phosphate]